7,8-dihydroneopterin triphosphate biosynthesis in Nesterenkonia sandarakina

Class: Cofactor biosynthesis. Proteins placed by automatic annotation (unreviewed entries).

Sub-pathway: 7,8-dihydroneopterin triphosphate from GTP
Step 1 of 1: GTP cyclohydrolase I (EC 3.5.4.16). Genes: folE (BCL67_104106, A0A2T0YQS8), folE (HNR11_001067, A0A7Z0E7J8)
  GTP + H2O = 7,8-dihydroneopterin 3'-triphosphate + formate + H(+) [RHEA:17473]
